Pathway: Phenazine biosynthesis - Occallatibacter riparius
KEGG pathway orp00405
Organism: Occallatibacter riparius (Prokaryotes > Bacteria > Acidobacteriota > Occallatibacter)
Genes are placed on KEGG's reference pathway by orthology. The organism may not use every step.
Only part of this genome's gene assignments is listed here.
Class: Metabolism > Biosynthesis of other secondary metabolites

[Reactions]
Chorismate => Anthranilate. Chorismate + L-Glutamine <=> Anthranilate + Pyruvate + L-Glutamate (R00986, EC 4.1.3.27). Catalysed by anthranilate synthase component I: trpE (MOP44_26245).
